A KEGG organism pathway
Organism: Pseudomonas alkylphenolica (Prokaryotes > Bacteria > other Gammaproteobacteria > Pseudomonas)
Projected from a reference pathway through KEGG orthologs, so not all of it need apply to this organism.

Interactions and regulation (reference wiring, genes placed by orthology):
  PSAKL28_35200 [iscS]/PSAKL28_43650 [iscS] activates PSAKL28_50110 [TST]/PSAKL28_48060 [TST].
  PSAKL28_35200 [iscS]/PSAKL28_43650 [iscS] activates PSAKL28_16130 [tusA]/PSAKL28_40170 [tusA].
  PSAKL28_16130 [tusA]/PSAKL28_40170 [tusA] activates PSAKL28_34160 [tusD].
  PSAKL28_34160 [tusD] activates PSAKL28_34170 [tusC] and PSAKL28_34190 [tusE].
  PSAKL28_34190 [tusE] activates PSAKL28_34370 [mnmA] by binding.
  PSAKL28_08790 [moaD] binds PSAKL28_45760 [moeB].
  PSAKL28_08790 [moaD] activates PSAKL28_08800 [MOCS2B].
  PSAKL28_35200 [iscS]/PSAKL28_43650 [iscS] activates PSAKL28_45760 [moeB].
  PSAKL28_34180 [tusB] activates PSAKL28_34170 [tusC].
  PSAKL28_35200 [iscS]/PSAKL28_43650 [iscS] activates PSAKL28_49370 [thiI].

Genes:
  PSAKL28_35200: cysteine desulfurase [K04487; EC 2.8.1.7]
  PSAKL28_43650: cysteine desulfurase IscS [K04487; EC 2.8.1.7]
  PSAKL28_50110: rhodanese domain-containing protein [K01011; EC 2.8.1.1, 2.8.1.2]
  PSAKL28_48060: thiosulfate sulfurtransferase [K01011; EC 2.8.1.1, 2.8.1.2]
  PSAKL28_16130: sulfur transfer protein SirA [K04085; EC 2.8.1.-]
  PSAKL28_40170: SirA family protein [K04085; EC 2.8.1.-]
  PSAKL28_34180: sulfur relay protein TusB/DsrH [K07237]
  PSAKL28_34170: sulfur relay protein TusC [K07236]
  PSAKL28_34160: sulfur relay protein TusD/DsrE [K07235; EC 2.8.1.-]
  PSAKL28_34190: sulfur relay protein, TusE/DsrC/DsvC family [K11179; EC 2.8.1.-]
  PSAKL28_34370: tRNA-specific 2-thiouridylase MnmA [K00566; EC 2.8.1.13]
  PSAKL28_08800: molybdopterin converting factor subunit 2 [K03635; EC 2.8.1.12]
  PSAKL28_15020: molybdenum cofactor synthesis domain-containing protein [K03639; EC 4.1.99.22]
  PSAKL28_29490: molybdenum cofactor biosynthesis protein A [K03639; EC 4.1.99.22]
  PSAKL28_21530: molybdenum cofactor biosynthesis protein A MoaA [K03639; EC 4.1.99.22]
  PSAKL28_08790: molybdopterin converting factor subunit 1 [K03636]
  PSAKL28_45760: molybdopterin biosynthesis protein MoeB [K21029; EC 2.7.7.80]
  PSAKL28_08780: molybdenum cofactor biosynthesis protein MoaC [K03637; EC 4.6.1.17]
  PSAKL28_16220: molybdopterin biosynthesis protein MoeB [K03638; EC 2.7.7.75]
  PSAKL28_21300: molybdenum cofactor biosynthesis protein B MoaB [K03638; EC 2.7.7.75]
  PSAKL28_29510: molybdopterin biosynthesis protein B [K03638; EC 2.7.7.75]
  PSAKL28_49370: tRNA s(4)U8 sulfurtransferase [K03151; EC 2.8.1.4]
  PSAKL28_49970: thiamine biosynthesis protein ThiS [K03154]

Name of this pathway: Sulfur relay system - Pseudomonas alkylphenolica
KEGG pathway palk04122
Class: Genetic Information Processing > Folding, sorting and degradation

Ubiquitin and ubiquitin-like proteins (Ubls) are signalling messengers that control many cellular functions, such as cell proliferation, apoptosis, and DNA repair. It is suggested that Ub-protein modification evolved from prokaryotic sulfurtransfer systems. Molybdenum cofactor (Moco) and thiamin are sulfur-containing cofactors whose biosynthesis includes a key sulfur transfer step that uses unique sulfur carrier proteins, MoaD and ThiS. Ubiquitin, MoaD, and ThiS are all structurally related proteins whose C-termini are activated through adenylation by homologous E1-like enzymes. s2T biosynthesis may share similar chemistry with Moco and thiamin synthesis. In Saccharomyces cerevisiae, Urm1 and Uba4 function as part of a ubl protein conjugation system, though they have sequence homology to bacterial sulfur-transfer enzymes and the ability to function in sulfur transfer.
